Molybdopterin biosynthesis in Sparus aurata

Class: Cofactor biosynthesis. Proteins placed by automatic annotation (unreviewed entries).

Member: molybdopterin molybdotransferase (EC 2.10.1.1); molybdopterin adenylyltransferase (EC 2.7.7.75). Genes: gphnb (A0A671U9F9), gphna (A0A671WTQ0)
  adenylyl-molybdopterin + molybdate = Mo-molybdopterin + AMP + H(+) [RHEA:35047]
  molybdopterin + ATP + H(+) = adenylyl-molybdopterin + diphosphate [RHEA:31331]
Member: molybdopterin-synthase adenylyltransferase (EC 2.7.7.80); molybdopterin synthase sulfurtransferase (EC 2.8.1.11). Genes: MOCS3 (A0A671YA15)
  [molybdopterin-synthase sulfur-carrier protein]-C-terminal Gly-Gly + ATP + H(+) = [molybdopterin-synthase sulfur-carrier protein]-C-terminal Gly-Gly-AMP + diphosphate [RHEA:43616]
  [molybdopterin-synthase sulfur-carrier protein]-C-terminal Gly-Gly-AMP + S-sulfanyl-L-cysteinyl-[cysteine desulfurase] + AH2 = [molybdopterin-synthase sulfur-carrier protein]-C-terminal-Gly-aminoethanethioate + L-cysteinyl-[cysteine desulfurase] + A + AMP + 2 H(+) [RHEA:48612]
Member: cyclic pyranopterin monophosphate synthase (EC 4.6.1.17); GTP 3',8-cyclase (EC 4.1.99.22). Genes: mocs1 (A0A671UCP0)
  (8S)-3',8-cyclo-7,8-dihydroguanosine 5'-triphosphate = cyclic pyranopterin phosphate + diphosphate [RHEA:49580]
  GTP + AH2 + S-adenosyl-L-methionine = (8S)-3',8-cyclo-7,8-dihydroguanosine 5'-triphosphate + 5'-deoxyadenosine + L-methionine + A + H(+) [RHEA:49576]
Other members. Genes: ENSSAUG00010012186.1 (A0A671VMW8), MOCS2 (A0A671VPK2)
